A pathway in Equus caballus.

Interactions (the order is not curated; it follows the arrows of the diagram):
1. Stress stimulates [Senescence] (PMID 31687975)
2. [Senescence] stimulates MAPK11 (PMID 31687975)
3. [Senescence] stimulates (ALOX5AP, LTC4S, LTA4H, ALOX15B, ALOX15, ALOX12) (PMID 31687975)
4. Membrane phospholipids cleaves Arachidonic acid (catalysed by PLA2G4A {P}; PMID 31687975)
5. Arachidonic acid leads to Adrenic acid (PMID 33811820)
6. Arachidonic acid is converted to (5-HPETE, LTA4) (catalysed by ALOX5, (ALOX5AP, LTC4S, LTA4H, ALOX15B, ALOX15, ALOX12); PMID 31687975, 15616590)
7. Arachidonic acid is converted to (PGH2, PGG2) (catalysed by (PTGES, PTGDS, PTGS1, PTGS2); PMID 28803844, 33811820)
8. Adrenic acid leads to dihomo-15d-PGJ2 (PMID 33811820)
9. dihomo-15d-PGJ2 stimulates (HRAS, KRAS, NRAS) (PMID 33811820)
10. (HRAS, KRAS, NRAS) stimulates TP53 {?}
11. (HRAS, KRAS, NRAS) stimulates [Senescence associated secretory phenotype] (PMID 33811820)
12. TP53 {?} leads to (PTGES, PTGDS, PTGS1, PTGS2) (PMID 33811820)
13. (PTGES, PTGDS, PTGS1, PTGS2) stimulates dihomo-15d-PGJ2 (PMID 33811820)
14. (PGH2, PGG2) is converted to (PGI2, PGE2, TXA2, PGD2, PGF2a) (catalysed by (PTGDS, PTGES, PTGIS, TBXAS1, PRXL2B); PMID 28803844)
15. PLA2G4A is converted to PLA2G4A {P} (stimulated by MAPK11; PMID 31687975)
16. LTA4 is converted to LTB4 (PMID 32549377)
17. LTA4 is converted to LTC4 (PMID 32549377)
18. LTA4 stimulates [Senescence associated secretory phenotype] (PMID 33324646)
19. LTB4 stimulates ROS (PMID 15616590)
20. LTB4 stimulates [Senescence associated secretory phenotype] (PMID 33324646)
21. ROS stimulates TP53 {P} (PMID 30930090)
22. TP53 {P} stimulates [Senescence] (PMID 29587204)
23. TP53 {P} binds ALOX5 (PMID 30930090)
24. TP53 {P} stimulates CDKN1A (PMID 29587204, 15616590)
25. ALOX5 stimulates ROS (PMID 15616590)
26. ALOX5 stimulates CDKN1A (PMID 20388082, 29587204)
27. LTC4 stimulates [Senescence associated secretory phenotype] (PMID 33324646)
28. LTC4 cleaves LTD4 (PMID 32549377)
29. LTD4 binds CYSLTR1 (PMID 29587204)
30. LTD4 stimulates [Senescence associated secretory phenotype] (PMID 33324646)
31. LTD4 cleaves LTE4 (PMID 32549377)
32. CYSLTR1 stimulates Ca²⁺ (PMID 29587204)
33. CYSLTR1 inhibits SIRT1 (PMID 29587204)
34. CYSLTR1 stimulates CDKN1A (PMID 29587204)
35. Ca²⁺ stimulates ALOX5 (PMID 20388082)
36. LTE4 stimulates [Senescence associated secretory phenotype] (PMID 33324646)
37. TP53 is converted to TP53 {P} (inhibited by SIRT1; stimulated by ALOX5; PMID 20388082, 15616590, 29587204)
38. RB1 {P} is converted to RB1 (stimulated by CDKN1A; PMID 15616590)
39. RB1 stimulates [Senescence] (PMID 15616590)
40. PGD2 leads to 15d-PGJ2 (PMID 33811820)
41. 15d-PGJ2 stimulates (HRAS, KRAS, NRAS) (PMID 33811820)
42. 15d-PGJ2 leads to (PTGES, PTGDS, PTGS1, PTGS2) (PMID 33811820)
43. PGE2 stimulates (PTGER2, PTGER1, PTGER3, PTGER4) (PMID 28803844)
44. PTGER2 stimulates GNAS (PMID 28803844)
45. GNAS stimulates ADCY3 (PMID 28803844)
46. ADCY3 stimulates cAMP (PMID 28803844)
47. cAMP stimulates IGFBP5 (PMID 21191810)
48. IGFBP5 stimulates TP53 {?} (PMID 21191810)
49. PTGER4 stimulates GNAS (PMID 28803844)
50. PTGER3 stimulates GNAI1 (PMID 28803844)
51. GNAI1 inhibits ADCY3 (PMID 28803844)
52. ADCY3 inhibits cAMP (PMID 28803844)
53. PTGER1 stimulates GNAQ (PMID 28803844)
54. GNAQ stimulates PLC (PMID 28803844)
55. PLC stimulates Ca²⁺ (PMID 28803844)

Genes and proteins (33): PTGES, ADCY3, PLA2G4A, GNAS, IGFBP5, PTGER2, PTGDS, PTGS1, MAPK11, PTGS2, PTGIS, TBXAS1, PRXL2B, PTGER1, PTGER3, PTGER4, GNAI1, GNAQ, ALOX5AP, ALOX5, LTC4S, LTA4H, ALOX15B, CDKN1A, TP53, RB1, ALOX15, SIRT1, ALOX12, CYSLTR1, HRAS, KRAS, NRAS

Metabolites: PGH2 (CHEBI:15554), dihomo-15d-PGJ2 (PubChem-compound 16061095), ROS (ChEBI 26523), PGI2 (CHEBI:15552), PGE2 (CHEBI:15551), TXA2 (CHEBI:15627), PGG2 (CHEBI:27647), Adrenic acid (CHEBI:53487), Arachidonic acid (HMDB01043), Membrane phospholipids (CHEBI:16247), PGD2 (CHEBI:15555), cAMP (HMDB00058), 15d-PGJ2 (CHEBI:34159), PGF2a (CHEBI:15553), Ca²⁺ (CHEBI:29108), LTB4 (CHEBI:15647), 5-HPETE (HMDB11135), LTD4 (CHEBI:28666), LTA4 (CHEBI:15651), LTE4 (CHEBI:15650), LTC4 (CHEBI:16978)

This is the pathway: Prostaglandin and leukotriene metabolism in senescence
Equus caballus pathway, WikiPathways WP5122
This pathway was inferred from Homo sapiens pathway WP5122.gpml (WP5122_r139949) with a 97.0% conversion rate.
Classified as: leukotriene metabolic pathway; cellular senescence pathway; aging pathway; prostaglandin metabolic pathway

Prostaglandins are active lipid molecules that are shown to have a great impact on cellular senescence (Wiley et al., 2021). Prostaglandins are derived from arachidonic acid, which is cleaved by the enzyme cytosolic phospholipase A2 (cPLA2) from the membrane phospholipids (Yang et al., 2011). 

The cyclooxygenase 2 (COX-2)-prostaglandin E2 (PGE2) pathway takes part in the induction, as well as the maintenance of senescence. COX-2 is the inducing enzyme which causes the conversion of AA into PGH2 and PGG2, which are then readily converted into PGF2⍺, PGD2, PGE2, PGI2, and TxA2 through prostaglandin synthases (Cormenier et al., 2017; Martien et al., 2013). The produced active prostaglandins can then act on intracellular receptors and trigger a downward signalling cascade, leading to the stimulation or inhibition of cAMP or the stimulation of Ca²⁺. The cAMP-dependent pathway leads to the stimulation of the insulin-like growth factor binding protein 5 (IGFBP5) production, which then also activates p53. P53 activation reinforces senescence by stimulating the expression of COX mRNA, thus creating a positive feedback loop (Yang et al., 2011).

Two important active prostaglandins, namely dihomo-15d-PGJ2 and 15d-PGJ2 are highly elevated in senescent cells and induce COX-1 and 2, PTGES and PTGDS production through the activation of RAS and subsequently p53, reinforcing the positive feedback loop. Dihomo-15d-PGJ2 is the most highly elevated senescence-associated prostaglandin and is produced by the elongation of arachidonic acid into adrenic acid, which is then enzymatically converted to yield the prostaglandin. 15d-PGJ2 on the other hand is produced through the dehydration of the active prostaglandin PGD2. In addition, RAS stimulates the secretion of SASP factors, which can consequently affect surrounding cells (Wiley et al., 2021).

Leukotrienes play an important role in the pathogenesis of inflammation. Just like prostaglandins, leukotrienes are synthesized from arachidonic acid that was cleaved from the membrane phospholipids (Wiley et al., 2019). ALOX12, ALOX15, ALOX5AP, LTC4S, LTA4H, ALOX15B and ALOX5, which are enzymes that conversion of arachidonic acid to either leukotriene A4 (LT4A) or Arachidonic acid 5-hydroperoxide (5-HPETE), are upregulated in senescence (Wiley et al., 2019; Häfner et al., 2019). The produced LTA4 can be converted into LTB4 or LTC4. LTC4 can then be consecutively cleaved into LTD4 and LTE4 (Suryadevara et al., 2020). All the mentioned leukotrienes are increased in cellular senescence and are thought to be part of the SASP (Lin & Xu, 2020).

LTD4 is of particular importance in cellular senescence due to its increased interaction with the cysteinyl leukotriene receptor 1 (CysLT1R) (Wei et al., 2018; Song et al., 2019). This interaction has various consequences, such as the release of intracellular Ca²⁺, an increase of p21 and it also inhibits sirtuin 1 (SIRT1). SIRT1 regulates the cell cycle by inhibiting the phosphorylation of p53 and the release of various cytokines (Wei et al., 2018).  Therefore, it increases the release of pro-inflammatory cytokines and induce cellular senescence via the activation of p53 (Song et al., 2019).

ALOX5 contributes to an increase in reactive oxygen species (ROS) (Catalano et al., 2005; Menna et al., 2010). These ROS are thought to activate p53 which binds to ALOX5 and further increases its action (Häfner et al., 2019). Moreover, ALOX5 uses Ca²⁺ as a cofactor and its increased intracellular concentration further promotes ALOX5's action (Menna et al., 2010). LTB4 is also stimulates the production of ROS. ALOX5 then stimulates the phosphorylation of p53 and activates p21 (Menna et al., 2010; Catalano et al., 2005). This then causes the dephosphorylation of the retinoblastoma protein (RB1). As a consequence, senescence is induced (Catalano et al., 2005).

Linked pathways: Senescence; Senescence associated secretory phenotype
Diagram labels: RAS; Extracellular
Notes on components:
- ADCY3: "Adenylate cyclase" originally
- PLA2G4A: "Cytosolic phospholipase A2" originally
- GNAS: "Gs" originally
- PLA2G4A {P}: "Cytosolic phospholipase A2" originally
- PTGER2: "EP2 (extracellular)" originally
- PTGS1: "COX-1" originally
- MAPK11: "p38 MAPK" originally
- PTGS2: "COX-2" originally
- PTGDS: "PGD synthase" originally
- PTGIS: "PGI synthase" originally
- TBXAS1: "TxA synthase" originally
- PRXL2B: "PGF synthase" originally
- PTGER1: "EP1 (extracellular)" originally
- PTGER3: "EP3 (extracellular)" originally
- PTGER4: "EP4 (extracellular)" originally
- GNAI1: "Gi" originally
- GNAQ: "Gq" originally
- CDKN1A: "p21" originally
References:
- Lin Y et al. (2020) Fibroblast Senescence in Idiopathic Pulmonary Fibrosis. Front Cell Dev Biol. PMID 33324646
- Menna C et al. (2010) Lipoxygenase inhibitors for cancer prevention: promises and risks. Curr Pharm Des. PMID 20388082
- Catalano A et al. (2005) 5-Lipoxygenase regulates senescence-like growth arrest by promoting ROS-dependent p53 activation. EMBO J. PMID 15616590
- Wiley CD et al. (2021) Oxylipin biosynthesis reinforces cellular senescence and allows detection of senolysis. Cell Metab. PMID 33811820
- Wiley CD et al. (2019) Secretion of leukotrienes by senescent lung fibroblasts promotes pulmonary fibrosis. JCI Insight. PMID 31687975
- Yang HH et al. (2011) Involvement of IGF binding protein 5 in prostaglandin E(2)-induced cellular senescence in human fibroblasts. Biogerontology. PMID 21191810
- Cormenier J et al. (2018) The ATF6α arm of the Unfolded Protein Response mediates replicative senescence in human fibroblasts through a COX2/prostaglandin E2intracrine pathway. Mech Ageing Dev. PMID 28803844
- Suryadevara V et al. (2020) Lipid Mediators Regulate Pulmonary Fibrosis: Potential Mechanisms and Signaling Pathways. Int J Mol Sci. PMID 32549377
- Wei J et al. (2018) Leukotriene D4 induces cellular senescence in osteoblasts. Int Immunopharmacol. PMID 29587204
- Häfner AK et al. (2019) Beyond leukotriene formation-The noncanonical functions of 5-lipoxygenase. Prostaglandins Other Lipid Mediat. PMID 30930090